Cobalamine/B12 biosynthesis in Clostridium cellulosi

Genome GCA_000953215.1 (Clostridia); 1 of 24 orthologous groups present.

- BtuR, ATP:corrinoid adenosyltransferase (COG2109; EC 2.5.1.17): CCDG5_0421 (CDZ23559.1, 172 aa)
Not found in this genome: CysG (COG0007), CobF (COG2243), CobJ (COG1010), CobM (COG2875), CobK (COG2099), CobL (COG2241), CobL (COG2242), CobH (COG2082), CobB (COG1797), CobN (COG1429), CobT2 (COG4547), PduO (COG2096), CobQ (COG1492), CbiB (COG1270), CobY (COG2266), CobU (COG2087), CobS (COG0368), CbiK (COG4822), SirB (COG2138), CbiG (COG2073), CbiD (COG1903), CobT (COG2038), CbiZ (COG1865)
